suberin monomers biosynthesis

Organism: Tarenaya hassleriana
Source: SpiderflowerCyc enzyme list, placed on PMN pathways by enzyme name (computationally predicted pathway/genome database)

Identifier: PWY-1121
Pathway class: Metabolic Clusters; Plant Cell Structures
Linked pathways: docosanoyl-CoA -> very long chain fatty acid biosynthesis II; palmitoyl-CoA -> palmitate biosynthesis II (bacteria and plants); oleoyl-CoA -> oleate biosynthesis I (plants); L-phenylalanine -> L-phenylalanine biosynthesis II
Evidence in the reference record: experimental
References: PMID 19525321

Summary (from the reference record of this pathway):
Suberin is a polymeric plant cell wall constituent mainly found in the epidermal tissues of underground plant parts. Suberin consists of two domains, a polyaromatic and a polyaliphatic domain. The polyaromatics are predominately located within the primary cell wall, and the polyaliphatics are located between the primary cell wall and the plasmalemma. The two domains are supposed to be cross-linked. The exact qualitative and quantitative composition of suberin monomers varies in different species. The major monomers found in the potato tuber polyaliphatics are ω-hydroxyacids (mainly 18-hydroxyoleate) and α,ω-diacids (mainly octadecenedioate). The monomers of the polyaromatics are hydroxycinnamic acids and derivatives. N-feruloyltyramine is a major aromatic monomer found in suberized potato tubers. In addition to the aromatics and aliphatics components, glycerol has been reported a major suberin component in potato. The role of glycerol is proposed to interlink aliphatic monomers, and possibly also to link polyaliphatics to polyaromatics, during suberin polymer assembly. The polymerization step of aromatic monomers has been shown to involve a peroxidase reaction. Note that the biosynthesis of suberin aliphatic monomers shares the same upstream reactions with cutin biosynthesis, and the biosynthesis of aromatics shares the same upstream reactions with lignin biosynthesis. Although both suberin and cutin contain aliphatic monomers, suberin differs from cutin by the chain length of aliphatic monomers, which can range from C16 to C32. The pathway depicted here represents the biosynthesis of the major suberin monomers, namely 18-hydroxyoleate, octadecenedioate, and N-feruloyltyramine, characterized in potato, as well as very long chain aliphatic monomers found in many plants.

Reactions in order:
1. L-phenylalanine => trans-cinnamate + ammonium (EC 4.3.1.25, 4.3.1.24; PHENYLALANINE-AMMONIA-LYASE-RXN)
   enzyme: phenylalanine ammonia-lyase, encoded by LOC104816418, LOC104823458, LOC104805263, LOC104806492
2. H+ + trans-cinnamate + dioxygen + NADPH => H2O + NADP+ + 4-coumarate (EC 1.14.13.11; TRANS-CINNAMATE-4-MONOOXYGENASE-RXN)
   enzyme: cinnamate 4-hydroxylase, encoded by LOC104815827, LOC104800793, LOC104808912
3. H+ + 4-coumarate + NADPH + dioxygen => trans-caffeate + H2O + NADP+ (EC 1.14.14.96; RXN-1103)
   enzyme: 4-coumarte,NADPH:oxygen oxidoreductase (3-hydroxylating), encoded by LOC104803227
4. trans-caffeate + coenzyme A + ATP => (E)-caffeoyl-CoA + AMP + diphosphate (EC 6.2.1.12; RXN-1126)
   no enzyme is linked to this step in the database
5. S-adenosyl-L-methionine + (E)-caffeoyl-CoA => H+ + feruloyl-CoA + S-adenosyl-L-homocysteine (EC 2.1.1.104; CAFFEOYL-COA-O-METHYLTRANSFERASE-RXN)
   enzyme: caffeoyl-CoA O-methyltransferase, encoded by LOC104811735, LOC104819570, LOC104825058, LOC104802110, LOC104804378, LOC104807886
6. S-adenosyl-L-methionine + trans-caffeate => H+ + ferulate + S-adenosyl-L-homocysteine (EC 2.1.1.68; RXN-1104)
   enzyme: caffeate O-methyltransferase, encoded by LOC104811735, LOC104811887, LOC104813066, LOC104799941, LOC104799942, LOC104799943, LOC104802099, LOC104804741
   follows step 3
7. ferulate + ATP + coenzyme A => feruloyl-CoA + AMP + diphosphate (EC 6.2.1.34; 6.2.1.34-RXN)
   no enzyme is linked to this step in the database
8. feruloyl-CoA + tyramine => H+ + N-feruloyltyramine + coenzyme A (EC 2.3.1.110; TYRAMINE-N-FERULOYLTRANSFERASE-RXN)
   no enzyme is linked to this step in the database
   follows step 5
9. oleoyl-CoA + H2O => H+ + oleate + coenzyme A (EC 3.1.2.2; RXN-9666)
   no enzyme is linked to this step in the database
10. oleate + dioxygen + a reduced [NADPH-hemoprotein reductase] => 18-hydroxyoleate + an oxidized [NADPH-hemoprotein reductase] + H2O (EC 1.14.14.80; RXN-16400)
   no enzyme is linked to this step in the database
11. 18-hydroxyoleate + NADP+ => 18-oxo-oleate + NADPH + H+ (EC 1.1.1; RXN-16416)
   enzyme: 18-hydroxyoleate dehydrogenase, encoded by LOC104798745, LOC104825088, LOC104801802, LOC104812219, LOC104811487, LOC104809179, LOC104809426
12. 18-oxo-oleate + NADP+ + H2O => α,ω-9Z-octadecenedioate + NADPH + 2 H+ (EC 1.2.1; RXN-16417)
   no enzyme is linked to this step in the database
13. α,ω-9Z-octadecenedioate + coenzyme A + ATP => ω-carboxy-(9Z)-octadec-9-enoyl-CoA + diphosphate + AMP (EC 6.2.1.3; RXN-16418)
   no enzyme is linked to this step in the database
14. palmitoyl-CoA + H2O => H+ + palmitate + coenzyme A (EC 3.1.2.2; PALMITOYL-COA-HYDROLASE-RXN)
   enzyme: palmitoyl-CoA thioesterase, encoded by LOC104814102, LOC104815868, LOC104822458, LOC104799755, LOC104826251
15. palmitate + dioxygen + a reduced [NADPH-hemoprotein reductase] => 16-hydroxypalmitate + an oxidized [NADPH-hemoprotein reductase] + H2O (EC 1.14.14.80; RXN-16398)
   no enzyme is linked to this step in the database
16. 16-hydroxypalmitate + coenzyme A + ATP => 16-hydroxypalmitoyl-CoA + diphosphate + AMP (EC 6.2.1.3; RXN-16389)
   no enzyme is linked to this step in the database
17. docosanoyl-CoA + NADPH + dioxygen + H+ => 22-hydroxy-docosanoyl-CoA + NADP+ + H2O (EC 1.14.13; RXN-12155)
   no enzyme is linked to this step in the database
18. 22-hydroxy-docosanoyl-CoA + NADP+ => 22-oxo-docosanoyl-CoA + NADPH + H+ (EC 1.1.1; RXN-12156)
   no enzyme is linked to this step in the database
19. 22-oxo-docosanoyl-CoA + NADP+ + H2O => 22-carboxy-docosanoyl-CoA + NADPH + 2 H+ (EC 1.2.1; RXN-12157)
   no enzyme is linked to this step in the database

Genes (33): LOC104816418, LOC104823458, LOC104805263, LOC104806492, LOC104815827, LOC104800793, LOC104808912, LOC104803227, LOC104811735, LOC104819570, LOC104825058, LOC104802110, LOC104804378, LOC104807886, LOC104811887, LOC104813066, LOC104799941, LOC104799942, LOC104799943, LOC104802099, LOC104804741, LOC104798745, LOC104825088, LOC104801802, LOC104812219, LOC104811487, LOC104809179, LOC104809426, LOC104814102, LOC104815868, LOC104822458, LOC104799755, LOC104826251
